EMBL GEMs Chryseobacterium piscicola DSM 21068: Lysine biosynthesis
Organism: Chryseobacterium piscicola DSM 21068
4 reactions and 2 genes.
The model file names no subsystems; reactions are grouped by the subsystem or pathway that their identifiers have in BiGG, VMH, KEGG or MetaCyc, so a group may be only a fragment of its pathway.

- 2,3-Dihydrodipicolinate + H+ + Nicotinamide adenine dinucleotide - reduced <-> Nicotinamide adenine dinucleotide + 2,3,4,5-Tetrahydrodipicolinate in the cytosol. Dihydrodipicolinate reductase (NADH) reversible (EC 1.3.1.26), encoded by WP_076452522.1.
- Acetyl-CoA + H2O + 2,3,4,5-Tetrahydrodipicolinate -> Coenzyme A + N-Acetyl-L-2-amino-6-oxopimelate in the cytosol. L-2,3,4,5-tetrahydrodipicolinate N2-acetyltransferase (EC 2.3.1.89), no gene assigned.
- L-Glutamate + N-Acetyl-L-2-amino-6-oxopimelate <-> 2-Oxoglutarate + N6-Acetyl-LL-2,6-diaminoheptanedioate in the cytosol. E N-acetyl-L,L-diaminopimelate aminotransferase (EC 2.6.1.-), encoded by WP_076451808.1.
- H2O + N6-Acetyl-LL-2,6-diaminoheptanedioate <-> LL-2,6-Diaminoheptanedioate + Acetate in the cytosol. N-acetyl-L,L-diaminopimelate deacetylase (EC 3.5.1.47), no gene assigned.

Genes: WP_076451808.1, WP_076452522.1